Organism: Escherichia coli S88. Proteins placed by automatic annotation (unreviewed entries).

Sub-pathway: L-leucine from 3-methyl-2-oxobutanoate
Step 3 of 4: 3-isopropylmalate dehydrogenase (EC 1.1.1.85). Genes: leuB (ECS88_0078, B7MAJ8)
  (2R,3S)-3-isopropylmalate + NAD(+) = 4-methyl-2-oxopentanoate + CO2 + NADH [RHEA:32271]
Step 4 of 4: branched-chain-amino-acid transaminase (EC 2.6.1.42). Genes: ilvE (ECS88_4193, B7MGI2)
  L-valine + 2-oxoglutarate = 3-methyl-2-oxobutanoate + L-glutamate [RHEA:24813]
  L-leucine + 2-oxoglutarate = 4-methyl-2-oxopentanoate + L-glutamate [RHEA:18321]
  L-isoleucine + 2-oxoglutarate = (S)-3-methyl-2-oxopentanoate + L-glutamate [RHEA:24801]

Pathway: L-leucine biosynthesis (amino-acid biosynthesis) in Escherichia coli S88.
